Protoheme biosynthesis in Terfezia boudieri ATCC MYA-4762

Class: Porphyrin-containing compound metabolism. Proteins placed by automatic annotation (unreviewed entries).

Sub-pathway: protoheme from protoporphyrin-IX
Step 1 of 1: protoporphyrin ferrochelatase (EC 4.98.1.1). Genes: L211DRAFT_292427 (A0A3N4LJF5), L211DRAFT_232975 (A0A3N4LLF3)
  heme b + 2 H(+) = protoporphyrin IX + Fe(2+) [RHEA:22584]
